Pathway: Methane metabolism - Corynebacterium fournieri
KEGG pathway cfou00680
Organism: Corynebacterium fournieri (Prokaryotes > Bacteria > Actinomycetota > Corynebacterium)
The steps and any description are KEGG's general ones. This genome's genes are matched to them by orthology.
Class: Metabolism > Energy metabolism

[Serine biosynthesis, glycerate-3P => serine (module M00020, partly present)]
1. 3-Phospho-D-glycerate => 3-Phosphonooxypyruvate. 3-Phospho-D-glycerate + NAD+ <=> 3-Phosphonooxypyruvate + NADH + H+ (R01513, EC 1.1.1.95). Catalysed by D-3-phosphoglycerate dehydrogenase / 2-oxoglutarate reductase: serA (CFOUR_04990).
2. 3-Phosphonooxypyruvate => O-Phospho-L-serine. O-Phospho-L-serine + 2-Oxoglutarate <=> 3-Phosphonooxypyruvate + L-Glutamate (R04173, EC 2.6.1.52). Catalysed by phosphoserine aminotransferase: serC (CFOUR_03140).
3. O-Phospho-L-serine => L-Serine. Reaction R00582. No gene is listed for this step.

[Formaldehyde assimilation, ribulose monophosphate pathway (module M00345, partly present)]
1. D-Ribulose 5-phosphate + Formaldehyde => D-arabino-Hex-3-ulose 6-phosphate. Reaction R05338. No gene is listed for this step.
2. D-arabino-Hex-3-ulose 6-phosphate => D-Fructose 6-phosphate. Reaction R05339. No gene is listed for this step.
3. D-Fructose 6-phosphate => D-Fructose 1,6-bisphosphate. ATP + D-Fructose 6-phosphate <=> ADP + D-Fructose 1,6-bisphosphate (R00756, EC 2.7.1.11). Catalysed by ATP-dependent phosphofructokinase / diphosphate-dependent phosphofructokinase: pfkA (CFOUR_04900).
4. D-Fructose 1,6-bisphosphate <=> D-Glyceraldehyde 3-phosphate. D-Fructose 1,6-bisphosphate <=> Glycerone phosphate + D-Glyceraldehyde 3-phosphate (R01068, EC 4.1.2.13). Catalysed by fructose-bisphosphate aldolase, class I: fda (CFOUR_10520); fructose-bisphosphate aldolase, class II: fba (CFOUR_09865).

[Further reactions]
- Glycine => L-Serine. 5,10-Methylenetetrahydrofolate + Glycine + H2O <=> Tetrahydrofolate + L-Serine (R00945, EC 2.1.2.1). Catalysed by glycine hydroxymethyltransferase: glyA1 (CFOUR_03960).
- 2-Phospho-D-glycerate <=> Phosphoenolpyruvate. 2-Phospho-D-glycerate <=> Phosphoenolpyruvate + H2O (R00658, EC 4.2.1.11). Catalysed by enolase 1/2/3: eno (CFOUR_08220).
- Oxaloacetate => (S)-Malate. (S)-Malate + NAD+ <=> Oxaloacetate + NADH + H+ (R00342, EC 1.1.1.37). Catalysed by malate dehydrogenase: mdh (CFOUR_08670).
- Acetate <=> Acetyl phosphate. ATP + Acetate <=> ADP + Acetyl phosphate (R00315, EC 2.7.2.1). Catalysed by acetate kinase: ackA (CFOUR_09830).
- Acetyl phosphate <=> Acetyl-CoA. Acetyl-CoA + Orthophosphate <=> CoA + Acetyl phosphate (R00230, EC 2.3.1.8). Catalysed by phosphate acetyltransferase: pta (CFOUR_09835).
- (2R)-3-Sulfolactate => 3-Sulfopyruvate. (2R)-3-Sulfolactate + NAD+ <=> 3-Sulfopyruvate + NADH + H+ (R07136, EC 1.1.1.37). Catalysed by malate dehydrogenase: mdh.
- D-Fructose 1,6-bisphosphate => D-Fructose 6-phosphate. D-Fructose 1,6-bisphosphate + H2O <=> D-Fructose 6-phosphate + Orthophosphate (R00762, EC 3.1.3.11). Catalysed by fructose-1,6-bisphosphatase II: glpX (CFOUR_04015).
- L-Serine => 5,10-Methylenetetrahydromethanopterin. L-Serine + 5,6,7,8-Tetrahydromethanopterin <=> 5,10-Methylenetetrahydromethanopterin + Glycine + H2O (R09099, EC 2.1.2.1). Catalysed by glycine hydroxymethyltransferase: glyA1.
- 2-Phospho-D-glycerate <=> 3-Phospho-D-glycerate (R01518, EC 5.4.2.11). Catalysed by 2,3-bisphosphoglycerate-dependent phosphoglycerate mutase: gpmA (CFOUR_01065).
